(S)-allantoin degradation in Streptomyces fagopyri

Class: Nitrogen metabolism. Proteins placed by automatic annotation (unreviewed entries).

Sub-pathway: (S)-ureidoglycolate from allantoate (aminidohydrolase route)
Step 1 of 1: allantoicase (EC 3.5.3.4). Genes: alc (GFH48_10195, A0A5Q0L9H6)
  allantoate + H2O = (S)-ureidoglycolate + urea [RHEA:11016]
